# Nicotinate and nicotinamide metabolism - Mycetocola zhujimingii
KEGG pathway myl00760
Organism: Mycetocola zhujimingii (Prokaryotes > Bacteria > Actinomycetota > Mycetocola)
Derived from the reference map by orthology, which does not show that the pathway is active here.
Class: Metabolism > Metabolism of cofactors and vitamins

## NAD biosynthesis, aspartate => quinolinate => NAD (module M00115, complete in this genome)
1. L-Aspartate => Iminoaspartate. L-Aspartate + Oxygen <=> Iminoaspartate + Hydrogen peroxide (R00481, EC 1.4.3.16). Catalysed by L-aspartate oxidase: nadB (C3E77_09900).
2. Iminoaspartate => Quinolinate. Quinolinate + 2 H2O + Orthophosphate <=> Iminoaspartate + Glycerone phosphate (R04292, EC 2.5.1.72). Catalysed by quinolinate synthase: C3E77_09895.
3. Quinolinate => Nicotinate D-ribonucleotide. Nicotinate D-ribonucleotide + Diphosphate + CO2 <=> Quinolinate + 5-Phospho-alpha-D-ribose 1-diphosphate (R03348, EC 2.4.2.19). Catalysed by nicotinate-nucleotide pyrophosphorylase (carboxylating): C3E77_09905.
4. Nicotinate D-ribonucleotide <=> Deamino-NAD+. ATP + Nicotinate D-ribonucleotide <=> Diphosphate + Deamino-NAD+ (R03005, EC 2.7.7.18). Catalysed by nicotinate-nucleotide adenylyltransferase: C3E77_08430.
5. Deamino-NAD+ => NAD+. ATP + Deamino-NAD+ + Ammonia <=> AMP + Diphosphate + NAD+ (R00189, EC 6.3.1.5). Catalysed by NAD+ synthase: C3E77_08720.

## Further reactions
* Succinate semialdehyde => Succinate. Succinate semialdehyde + NAD+ + H2O <=> Succinate + NADH + H+ (R00713, EC 1.2.1.16). Catalysed by succinate-semialdehyde dehydrogenase / glutarate-semialdehyde dehydrogenase: C3E77_01805.
* Succinate semialdehyde => Succinate. Succinate semialdehyde + NADP+ + H2O <=> Succinate + NADPH + H+ (R00714, EC 1.2.1.16, 1.2.1.79). Catalysed by succinate-semialdehyde dehydrogenase / glutarate-semialdehyde dehydrogenase: C3E77_01805.
* Nicotinate D-ribonucleotide <=> Nicotinate. Nicotinate D-ribonucleotide + Diphosphate + ADP + Orthophosphate <=> Nicotinate + 5-Phospho-alpha-D-ribose 1-diphosphate + ATP + H2O + H+ (R01724, EC 6.3.4.21). Catalysed by nicotinate phosphoribosyltransferase: C3E77_09560.
* Nicotinate D-ribonucleotide => Nicotinate D-ribonucleoside. Nicotinate D-ribonucleotide + H2O <=> Nicotinate D-ribonucleoside + Orthophosphate (R03346, EC 3.1.3.5). Catalysed by 5'-nucleotidase: C3E77_11990; 5'-nucleotidase: C3E77_12765.
* Nicotinate D-ribonucleoside <=> Nicotinate. Nicotinate D-ribonucleoside + Orthophosphate <=> Nicotinate + alpha-D-Ribose 1-phosphate + H+ (R02295, EC 2.4.2.1). Catalysed by purine-nucleoside phosphorylase: C3E77_03480.
* Deamino-NAD+ => Nicotinate D-ribonucleotide. Deamino-NAD+ + H2O <=> AMP + Nicotinate D-ribonucleotide (R03004, EC 3.6.1.22). Catalysed by NAD+ diphosphatase: C3E77_09690.
* Nicotinamide => Nicotinate. Nicotinamide + H2O <=> Nicotinate + Ammonia (R01268, EC 3.5.1.19). Catalysed by nicotinamidase/pyrazinamidase: C3E77_03220.
* NAD+ => Nicotinamide D-ribonucleotide. NAD+ + H2O <=> AMP + Nicotinamide D-ribonucleotide (R00103, EC 3.6.1.22). Catalysed by NAD+ diphosphatase: C3E77_09690.
* Nicotinamide D-ribonucleotide <=> NAD+. ATP + Nicotinamide D-ribonucleotide <=> Diphosphate + NAD+ (R00137, EC 2.7.7.18). Catalysed by nicotinate-nucleotide adenylyltransferase: C3E77_08430.
* NAD+ => NADP+. ATP + NAD+ <=> ADP + NADP+ (R00104, EC 2.7.1.23). Catalysed by NAD+ kinase: C3E77_05465.
* Nicotinamide D-ribonucleotide => Nicotinate D-ribonucleotide. Nicotinamide D-ribonucleotide + H2O <=> Nicotinate D-ribonucleotide + Ammonia (R02322, EC 3.5.1.42). Catalysed by nicotinamide-nucleotide amidase: C3E77_04980.
* Nicotinamide D-ribonucleotide => Nicotinamide-beta-riboside. Nicotinamide D-ribonucleotide + H2O <=> Nicotinamide-beta-riboside + Orthophosphate (R02323, EC 3.1.3.5). Catalysed by 5'-nucleotidase: C3E77_11990; 5'-nucleotidase: C3E77_12765.
* Nicotinamide-beta-riboside <=> Nicotinamide. Nicotinamide-beta-riboside + Orthophosphate <=> Nicotinamide + alpha-D-Ribose 1-phosphate (R02294, EC 2.4.2.1). Catalysed by purine-nucleoside phosphorylase: C3E77_03480.

## Modules complete in this genome
* NAD biosynthesis, aspartate => quinolinate => NAD (M00115)
